Glycerolipid metabolism in Frankliniella occidentalis

Class: Lipid metabolism. Proteins placed by automatic annotation (unreviewed entries).

Member: diacylglycerol O-acyltransferase (EC 2.3.1.20); retinol O-fatty-acyltransferase (EC 2.3.1.76). Genes: LOC113204060 (A0A6J1S6K4)
  an acyl-CoA + a 1,2-diacyl-sn-glycerol = a triacyl-sn-glycerol + CoA [RHEA:10868]
  2-(9Z-octadecenoyl)-glycerol + hexadecanoyl-CoA = 1-hexadecanoyl-2-(9Z-octadecenoyl)-sn-glycerol + CoA [RHEA:38071]
  1,3-di-(9Z-octadecenoyl)-glycerol + (9Z)-octadecenoyl-CoA = 1,2,3-tri-(9Z-octadecenoyl)-glycerol + CoA [RHEA:38435]
  1,2-di-(9Z-octadecenoyl)-sn-glycerol + hexadecanoyl-CoA = 1,2-di-(9Z)-octadecenoyl-3-hexadecanoyl-sn-glycerol + CoA [RHEA:38163]
  1-O-(9Z-octadecenyl)-glycerol + (9Z)-octadecenoyl-CoA = 1-O-(9Z-octadecyl)-3-(9Z-octadecenoyl)-glycerol + CoA [RHEA:55340]
  1-octadecanoyl-2-(5Z,8Z,11Z,14Z-eicosatetraenoyl)-sn-glycerol + (9Z)-octadecenoyl-CoA = 1-octadecanoyl-2-(5Z,8Z,11Z,14Z)-eicosatetraenoyl-3-(9Z)-octadecenoyl-sn-glycerol + CoA [RHEA:38307]
  all-trans-retinol + hexadecanoyl-CoA = all-trans-retinyl hexadecanoate + CoA [RHEA:38175]
  13-cis-retinol + hexadecanoyl-CoA = 13-cis-retinyl hexadecanoate + CoA [RHEA:55296]
  hexadecane-1,2-diol + 2 hexadecanoyl-CoA = 1,2-O,O-dihexadecanoyl-1,2-hexadecanediol + 2 CoA [RHEA:38211]
  1,2-di-(9Z-octadecenoyl)-sn-glycerol + (9Z)-octadecenoyl-CoA = 1,2,3-tri-(9Z-octadecenoyl)-glycerol + CoA [RHEA:38219]
  2-(9Z-octadecenoyl)-glycerol + (9Z)-octadecenoyl-CoA = 1,2-di-(9Z-octadecenoyl)-sn-glycerol + CoA [RHEA:37911]
  1-(9Z-octadecenoyl)-glycerol + (9Z)-octadecenoyl-CoA = 1,2-di-(9Z-octadecenoyl)-glycerol + CoA [RHEA:37915]
  hexadecan-1-ol + hexadecanoyl-CoA = hexadecyl hexadecanoate + CoA [RHEA:38167]
  1-O-(9Z-octadecyl)-3-(9Z-octadecenoyl)-glycerol + (9Z)-octadecenoyl-CoA = 1-O-(9Z-octadecenyl)-2,3-di-(9Z-octadecenoyl)glycerol + CoA [RHEA:55344]
  2,3-di-(9Z)-octadecenoyl-sn-glycerol + (9Z)-octadecenoyl-CoA = 1,2,3-tri-(9Z-octadecenoyl)-glycerol + CoA [RHEA:38439]
  1,2-di-(9Z-octadecenoyl)-glycerol + (9Z)-octadecenoate + H(+) = 1,2,3-tri-(9Z-octadecenoyl)-glycerol + H2O [RHEA:38379]
  hexadecane-1,2-diol + hexadecanoyl-CoA = 2-hydroxyhexadecyl hexadecanoate + CoA [RHEA:38171]
  all-trans-retinol + an acyl-CoA = an all-trans-retinyl ester + CoA [RHEA:11488]
Member: retinol O-fatty-acyltransferase (EC 2.3.1.76); diacylglycerol O-acyltransferase (EC 2.3.1.20). Genes: LOC113204060 (A0A6J1S111)
  2-(9Z-octadecenoyl)-glycerol + hexadecanoyl-CoA = 1-hexadecanoyl-2-(9Z-octadecenoyl)-sn-glycerol + CoA [RHEA:38071]
  2,3-di-(9Z)-octadecenoyl-sn-glycerol + (9Z)-octadecenoyl-CoA = 1,2,3-tri-(9Z-octadecenoyl)-glycerol + CoA [RHEA:38439]
  1,3-di-(9Z-octadecenoyl)-glycerol + (9Z)-octadecenoyl-CoA = 1,2,3-tri-(9Z-octadecenoyl)-glycerol + CoA [RHEA:38435]
  1-octadecanoyl-2-(5Z,8Z,11Z,14Z-eicosatetraenoyl)-sn-glycerol + (9Z)-octadecenoyl-CoA = 1-octadecanoyl-2-(5Z,8Z,11Z,14Z)-eicosatetraenoyl-3-(9Z)-octadecenoyl-sn-glycerol + CoA [RHEA:38307]
  all-trans-retinol + hexadecanoyl-CoA = all-trans-retinyl hexadecanoate + CoA [RHEA:38175]
  1-O-(9Z-octadecenyl)-glycerol + (9Z)-octadecenoyl-CoA = 1-O-(9Z-octadecyl)-3-(9Z-octadecenoyl)-glycerol + CoA [RHEA:55340]
  1,2-di-(9Z-octadecenoyl)-sn-glycerol + hexadecanoyl-CoA = 1,2-di-(9Z)-octadecenoyl-3-hexadecanoyl-sn-glycerol + CoA [RHEA:38163]
  1,2-di-(9Z-octadecenoyl)-sn-glycerol + (9Z)-octadecenoyl-CoA = 1,2,3-tri-(9Z-octadecenoyl)-glycerol + CoA [RHEA:38219]
  1,2-di-(9Z-octadecenoyl)-glycerol + (9Z)-octadecenoate + H(+) = 1,2,3-tri-(9Z-octadecenoyl)-glycerol + H2O [RHEA:38379]
  1-O-(9Z-octadecyl)-3-(9Z-octadecenoyl)-glycerol + (9Z)-octadecenoyl-CoA = 1-O-(9Z-octadecenyl)-2,3-di-(9Z-octadecenoyl)glycerol + CoA [RHEA:55344]
  all-trans-retinol + an acyl-CoA = an all-trans-retinyl ester + CoA [RHEA:11488]
  hexadecane-1,2-diol + hexadecanoyl-CoA = 2-hydroxyhexadecyl hexadecanoate + CoA [RHEA:38171]
  2-(9Z-octadecenoyl)-glycerol + (9Z)-octadecenoyl-CoA = 1,2-di-(9Z-octadecenoyl)-sn-glycerol + CoA [RHEA:37911]
  1-(9Z-octadecenoyl)-glycerol + (9Z)-octadecenoyl-CoA = 1,2-di-(9Z-octadecenoyl)-glycerol + CoA [RHEA:37915]
  an acyl-CoA + a 1,2-diacyl-sn-glycerol = a triacyl-sn-glycerol + CoA [RHEA:10868]
  13-cis-retinol + hexadecanoyl-CoA = 13-cis-retinyl hexadecanoate + CoA [RHEA:55296]
  hexadecan-1-ol + hexadecanoyl-CoA = hexadecyl hexadecanoate + CoA [RHEA:38167]
  hexadecane-1,2-diol + 2 hexadecanoyl-CoA = 1,2-O,O-dihexadecanoyl-1,2-hexadecanediol + 2 CoA [RHEA:38211]
